A KEGG organism pathway
Organism: Desulfitobacterium dehalogenans (Prokaryotes > Bacteria > Clostridia > Desulfitobacterium)
Projected from a reference pathway through KEGG orthologs, so not all of it need apply to this organism.

Reactions
- Malonyl-CoA + Acyl-carrier protein => Malonyl-[acyl-carrier protein]. Malonyl-CoA + Acyl-carrier protein <=> CoA + Malonyl-[acyl-carrier protein] (R01626, EC 2.3.1.39). Catalysed by [acyl-carrier-protein] S-malonyltransferase: Desde_3279.
- Apo-[acyl-carrier protein] => Acyl-carrier protein. CoA + Apo-[acyl-carrier protein] <=> Adenosine 3',5'-bisphosphate + Acyl-carrier protein (R01625, EC 2.7.8.7). Catalysed by holo-[acyl-carrier protein] synthase: Desde_1275.

Other genes on the map
- Desde_3277: acyl carrier protein [K02078]

Compounds on the reference map, across all species
Acetyl-CoA; D-Glucose; Malonyl-CoA; Acyl-carrier protein; alpha,alpha-Trehalose; Malonyl-[acyl-carrier protein]; Long-chain acyl-CoA; Apo-[acyl-carrier protein]; Long-chain acyl-[acyl-carrier protein]; Very-long-chain acyl-CoA; Glucose monomycolate; Very-long-chain alpha-carboxyacyl-CoA; Long-chain 3-oxoacyl-[acyl-carrier protein]; Long-chain (3R)-3-hydroxyacyl-[acyl-carrier protein]; Long-chain trans-2-enoyl-[acyl-carrier protein]; Very-long-chain acyl-[acyl-carrier protein]; Very-long-chain 3-oxoacyl-[acyl-carrier protein]; Very-long-chain (3R)-3-hydroxyacyl-[acyl-carrier protein]; Very-long-chain trans-2-enoyl-[acyl-carrier protein]; Ultra-long-chain mono-unsaturated acyl-[acyl-carrier protein]; Ultra-long-chain mono-unsaturated 3-oxo-fatty acyl-[acyl-carrier protein]; Ultra-long-chain mono-unsaturated (3R)-3-hydroxyacyl-[acyl-carrier protein]; Ultra-long-chain mono-unsaturated trans-2-enoyl-[acyl-carrier protein]; Ultra-long-chain di-unsaturated acyl-[acyl-carrier protein]; Ultra-long-chain di-unsaturated 3-oxo-fatty acyl-[acyl-carrier protein]; Ultra-long-chain di-unsaturated (3R)-3-hydroxyacyl-[acyl-carrier protein]; Ultra-long-chain di-unsaturated trans-2-enoyl-[acyl-carrier protein]; Meromycolic acid; Meromycoloyl-[acp Pks13]; Trehalose mycolic-beta-ketoester; Trehalose monomycolate; Trehalose dimycolate; Mycolic acid; mAGP

Name of this pathway: Mycolic acid biosynthesis - Desulfitobacterium dehalogenans
KEGG pathway ddh00074
Class: Metabolism > Lipid metabolism

Mycolic acids are alpha-alkyl, beta-hydroxy long-chain fatty acids, which are essential components of the cell walls of mycobacteria and related bacteria such as Nocardia and Rhodococcus. The structures of mycolic acids are composed of a meromycolic chain and an alpha-branch. Functional groups and carbon chain lengths vary depending on the genus, species and strain levels of bacteria. Corynebacteria also synthesize mycolic acids, called corynomycolic acids, which are shorter and less modified than mycobacterial mycolic acids. In mycobacteria, the biosynthetic pathway starts with de novo synthesis and elongation of fatty acids by FAS I and FAS II, respectively. FAS II products undergo further elongation, desaturation and modification to produce meromycolic acids, while carboxylation of very-long-chain acyl-CoA further elongated by FAS I yields carboxyacyl-CoA (alpha-branch). Mycolic beta-ketoester formed by condensation of the activated meromycolic chain and the carboxylated acyl chain, upon reduction, leads to the mature mycolate, TMM (trehalose monomycolate). Mycolyltransferase (Ag85) then catalyzes the transfer of a mycolate from TMM to the cell wall arabinogalactan and to other TMMs to form mAGP and TDM (trehalose dimycolate), respectively.

Related pathways
- Fatty acid biosynthesis; Starch and sucrose metabolism
